Organism: Parabacteroides distasonis ATCC 8503. Proteins placed by automatic annotation (unreviewed entries).

Member: dTDP-4-dehydrorhamnose 3,5-epimerase (EC 5.1.3.13). Genes: BDI_1833 (A6LD06)
  dTDP-4-dehydro-6-deoxy-alpha-D-glucose = dTDP-4-dehydro-beta-L-rhamnose [RHEA:16969]
Member: dTDP-4-dehydrorhamnose reductase (EC 1.1.1.133). Genes: BDI_0573 (A6L9I5), BDI_2511 (A6LEW7)
  dTDP-beta-L-rhamnose + NADP(+) = dTDP-4-dehydro-beta-L-rhamnose + NADPH + H(+) [RHEA:21796]

Pathway: dTDP-L-rhamnose biosynthesis (carbohydrate biosynthesis) in Parabacteroides distasonis ATCC 8503.
